Rickettsia rickettsii AZ-5

Carbohydrate-active enzymes of this genome, by CAZy family (locus or protein name [GenBank protein]).
Taxonomy ID: 783
Lineage: cellular organisms; Bacteria; Pseudomonadati; Pseudomonadota; Alphaproteobacteria; Rickettsiales; Rickettsiaceae; Rickettsieae; Rickettsia; spotted fever group
Glycoside Hydrolases (GH) in 4 proteins; GlycosylTransferases (GT) in 12 proteins; Carbohydrate Esterases (CE) in 1 proteins; Carbohydrate-Binding Modules (CBM) in 1 proteins

GH3
  NDY50_05735 (NagZ) [USD85199.1]
GH23
  NDY50_02960 [USD85961.1]
GH24
  NDY50_06745 (fragment) [USD85381.1]
GHnc
  NDY50_04145 [USD84933.1]
GT2
  NDY50_03365 [USD86031.1]
  NDY50_05075 (fragment) [USD85091.1]
  NDY50_01525 [USD85716.1]
GT2+GT2
  NDY50_02460 [USD85873.1]
GT4
  NDY50_02480 [USD85877.1]
  NDY50_03120 [USD85986.1]
GT19
  NDY50_02310 (LpxB) [USD85849.1]
GT28
  NDY50_03045 (MurG) [USD85974.1]
GT30
  NDY50_00645 (WaaA) [USD85560.1]
GT51
  NDY50_06445 [USD85326.1]
GT119
  NDY50_01995 (RodA) [USD85795.1]
  NDY50_03040 (FtsW) [USD86088.1]
CE11
  NDY50_01785 (LpxC) [USD86064.1]
CBM50
  NDY50_03885 [USD84886.1]